Peptidyl-diphthamide biosynthesis in Cynoglossus semilaevis

Class: Protein modification. Proteins placed by automatic annotation (unreviewed entries).

Member: diphthine--ammonia ligase (EC 6.3.1.14). Genes: ENSCSEG00000004856.1 (A0A3P8V350)
  diphthine-[translation elongation factor 2] + NH4(+) + ATP = diphthamide-[translation elongation factor 2] + AMP + diphosphate + H(+) [RHEA:19753]
Member: 2-(3-amino-3-carboxypropyl)histidine synthase (EC 2.5.1.108). Genes: ENSCSEG00000013044.1 (A0A3P8W4B3)
  L-histidyl-[translation elongation factor 2] + S-adenosyl-L-methionine = 2-[(3S)-amino-3-carboxypropyl]-L-histidyl-[translation elongation factor 2] + S-methyl-5'-thioadenosine + H(+) [RHEA:36783]
Member: diphthine methyl ester synthase (EC 2.1.1.314). Genes: ENSCSEG00000000501.1 (A0A3P8UBT8)
  2-[(3S)-amino-3-carboxypropyl]-L-histidyl-[translation elongation factor 2] + 4 S-adenosyl-L-methionine = diphthine methyl ester-[translation elongation factor 2] + 4 S-adenosyl-L-homocysteine + 3 H(+) [RHEA:42652]
Other members. Genes: ENSCSEG00000013135.1 (A0A3P8VZ83)
